Organism: Mycobacterium helveticum. Proteins placed by automatic annotation (unreviewed entries).

Sub-pathway: L-seryl-tRNA(Sec) from L-serine and tRNA(Sec)
Step 1 of 1: serine--tRNA ligase (EC 6.1.1.11). Genes: serS (FPZ47_01015, A0A557Y0X1)
  tRNA(Sec) + L-serine + ATP = L-seryl-tRNA(Sec) + AMP + diphosphate + H(+) [RHEA:42580]
  tRNA(Ser) + L-serine + ATP = L-seryl-tRNA(Ser) + AMP + diphosphate + H(+) [RHEA:12292]

Sub-pathway: selenocysteinyl-tRNA(Sec) from L-seryl-tRNA(Sec) (bacterial route)
Step 1 of 1: L-seryl-tRNA(Sec) selenium transferase (EC 2.9.1.1). Genes: selA (FPZ47_09500, A0A557XWG6)
  L-seryl-tRNA(Sec) + selenophosphate + H(+) = L-selenocysteinyl-tRNA(Sec) + phosphate [RHEA:22728]

Pathway: selenocysteinyl-tRNA(Sec) biosynthesis (aminoacyl-trna biosynthesis) in Mycobacterium helveticum.
